Pyridoxal 5'-phosphate salvage in Streptosporangium minutum

Class: Cofactor metabolism. Proteins placed by automatic annotation (unreviewed entries).

Sub-pathway: pyridoxal 5'-phosphate from pyridoxine 5'-phosphate
Step 1 of 1: pyridoxal 5'-phosphate synthase (EC 1.4.3.5). Genes: pdxH (CA984_18960, A0A243RKI2)
  pyridoxine 5'-phosphate + O2 = pyridoxal 5'-phosphate + H2O2 [RHEA:15149]
  pyridoxamine 5'-phosphate + O2 + H2O = pyridoxal 5'-phosphate + H2O2 + NH4(+) [RHEA:15817]
